Organism: Brevibacterium mcbrellneri ATCC 49030. Proteins placed by automatic annotation (unreviewed entries).

Sub-pathway: (S)-dihydroorotate from bicarbonate
Step 1 of 3: carbamoyl-phosphate synthase (glutamine-hydrolyzing) (EC 6.3.5.5); glutaminase (EC 3.5.1.2). Genes: carA (HMPREF0183_1817, D4YPF7)
  hydrogencarbonate + L-glutamine + 2 ATP + H2O = carbamoyl phosphate + L-glutamate + 2 ADP + phosphate + 2 H(+) [RHEA:18633]
  L-glutamine + H2O = L-glutamate + NH4(+) [RHEA:15889]
Step 1 of 3: carbamoyl-phosphate synthase (glutamine-hydrolyzing) (EC 6.3.5.5); carbamoyl-phosphate synthase (ammonia) (EC 6.3.4.16). Genes: carB (HMPREF0183_1818, D4YPF8)
  hydrogencarbonate + L-glutamine + 2 ATP + H2O = carbamoyl phosphate + L-glutamate + 2 ADP + phosphate + 2 H(+) [RHEA:18633]
  hydrogencarbonate + NH4(+) + 2 ATP = carbamoyl phosphate + 2 ADP + phosphate + 2 H(+) [RHEA:18029]
Step 2 of 3: aspartate carbamoyltransferase (EC 2.1.3.2). Genes: pyrB (HMPREF0183_1814, D4YPF4)
  carbamoyl phosphate + L-aspartate = N-carbamoyl-L-aspartate + phosphate + H(+) [RHEA:20013]
Step 3 of 3: dihydroorotase (EC 3.5.2.3). Genes: pyrC (HMPREF0183_1815, D4YPF5)
  (S)-dihydroorotate + H2O = N-carbamoyl-L-aspartate + H(+) [RHEA:24296]

Sub-pathway: orotate from (S)-dihydroorotate (quinone route)
Step 1 of 1: dihydroorotate dehydrogenase (quinone) (EC 1.3.5.2). Genes: pyrD (HMPREF0183_1635, D4YNX5)
  (S)-dihydroorotate + a quinone = orotate + a quinol [RHEA:30187]

Sub-pathway: UMP from orotate
Step 1 of 2: orotate phosphoribosyltransferase (EC 2.4.2.10). Genes: pyrE (HMPREF0183_1409, D4YN99)
  orotidine 5'-phosphate + diphosphate = orotate + 5-phospho-alpha-D-ribose 1-diphosphate [RHEA:10380]
Step 2 of 2: orotidine-5'-phosphate decarboxylase (EC 4.1.1.23). Genes: pyrF (HMPREF0183_1819, D4YPF9)
  orotidine 5'-phosphate + H(+) = UMP + CO2 [RHEA:11596]

Pathway: UMP biosynthesis via de novo pathway (pyrimidine metabolism) in Brevibacterium mcbrellneri ATCC 49030.
